Organism: Glaciihabitans arcticus. Proteins placed by automatic annotation (unreviewed entries).

Sub-pathway: UDP-alpha-D-glucuronate from UDP-alpha-D-glucose
Step 1 of 1: UDP-glucose 6-dehydrogenase (EC 1.1.1.22). Genes: EYE40_02960 (A0A4Q9GNR9), EYE40_05250 (A0A4Q9GW05)
  UDP-alpha-D-glucose + 2 NAD(+) + H2O = UDP-alpha-D-glucuronate + 2 NADH + 3 H(+) [RHEA:23596]

Pathway: UDP-alpha-D-glucuronate biosynthesis (nucleotide-sugar biosynthesis) in Glaciihabitans arcticus.
